Clusters of the STRING functional association network
Organism: Shewanella xiamenensis

Uncharacterized: ODR83809.1, ODR83810.1, ODR83811.1, ODR83815.1, ODR83817.1, ODR83818.1, ODR83819.1
L-serine metabolic process: ODR84134.1, ODR84495.1, ODR86980.1, ODR86990.1, serC, ODR87647.1
Mixed, incl. Listeria monocytogenes entry into host cells, and Succinylglutamate desuccinylase / Aspartoacylase family: ODR83890.1, ODR87824.1, ODR83987.1, ODR84100.1, ODR84140.1, ODR84356.1, ODR84367.1, ODR84413.1, ODR84489.1, ODR84498.1, ODR84704.1, ODR84782.1, ODR84783.1, ODR84784.1, ODR84785.1, ODR84786.1, ODR84787.1, ODR85104.1, ODR85173.1, ODR85697.1, ODR85698.1, ODR85808.1, ODR85934.1, ODR85935.1, ODR85937.1, ODR85938.1, ODR86025.1, ODR86190.1, ODR86381.1, ODR86382.1, ODR86405.1, ODR86498.1, ODR86499.1, ODR86500.1, ODR86605.1, ODR86606.1, ODR86649.1, ODR86761.1, ODR86871.1, ODR86874.1, ODR86893.1, ODR86963.1, ODR87038.1, ODR87041.1, ODR87052.1, ODR87076.1, ODR87102.1, ODR87150.1, ODR87311.1, ODR87403.1, ODR87404.1, ODR87785.1, ODR83659.1, ODR83660.1, ODR83661.1
Mixed, incl. Listeria monocytogenes entry into host cells, and Succinylglutamate desuccinylase / Aspartoacylase family: ODR83890.1, ODR87824.1, ODR83987.1, ODR84100.1, ODR84140.1, ODR84356.1, ODR84367.1, ODR84413.1, ODR84489.1, ODR84498.1, ODR84704.1, ODR84782.1, ODR84783.1, ODR84784.1, ODR84785.1, ODR84786.1, ODR84787.1, ODR85104.1, ODR85173.1, ODR85697.1, ODR85698.1, ODR85808.1, ODR86025.1, ODR86190.1, ODR86381.1, ODR86382.1, ODR86405.1, ODR86498.1, ODR86499.1, ODR86500.1, ODR86649.1, ODR86871.1, ODR86874.1, ODR86893.1, ODR86963.1, ODR87038.1, ODR87041.1, ODR87052.1, ODR87076.1, ODR87102.1, ODR87150.1, ODR87403.1, ODR87404.1, ODR87785.1, ODR83659.1, ODR83660.1, ODR83661.1
Mixed, incl. Listeria monocytogenes entry into host cells, and Succinylglutamate desuccinylase / Aspartoacylase family: ODR83987.1, ODR84100.1, ODR84140.1, ODR84356.1, ODR84367.1, ODR84413.1, ODR84489.1, ODR84498.1, ODR84704.1, ODR84782.1, ODR84783.1, ODR84784.1, ODR84785.1, ODR84786.1, ODR84787.1, ODR85104.1, ODR85173.1, ODR85697.1, ODR85698.1, ODR85808.1, ODR86025.1, ODR86190.1, ODR86405.1, ODR86498.1, ODR86499.1, ODR86500.1, ODR86649.1, ODR86871.1, ODR86874.1, ODR86893.1, ODR86963.1, ODR87038.1, ODR87041.1, ODR87052.1, ODR87076.1, ODR87150.1, ODR87403.1, ODR87404.1, ODR87785.1, ODR83659.1, ODR83660.1, ODR83661.1
Mixed, incl. Listeria monocytogenes entry into host cells, and Succinylglutamate desuccinylase / Aspartoacylase family: ODR84140.1, ODR84704.1, ODR84782.1, ODR84783.1, ODR84784.1, ODR84785.1, ODR84786.1, ODR85104.1, ODR85173.1, ODR86025.1, ODR86190.1, ODR86405.1, ODR86498.1, ODR86499.1, ODR86500.1, ODR86649.1, ODR86871.1, ODR86874.1, ODR86963.1, ODR87038.1, ODR87041.1, ODR87076.1, ODR87403.1, ODR87404.1
Mixed, incl. Succinylglutamate desuccinylase / Aspartoacylase family, and Acetyltransferase (GNAT) domain: ODR84140.1, ODR84704.1, ODR84782.1, ODR84783.1, ODR84784.1, ODR84785.1, ODR84786.1, ODR85104.1, ODR86025.1, ODR86498.1, ODR86499.1, ODR86500.1, ODR86649.1, ODR86874.1, ODR86963.1, ODR87038.1, ODR87041.1, ODR87403.1, ODR87404.1
Mixed, incl. Succinylglutamate desuccinylase / Aspartoacylase family, and Bax inhibitor 1-related: ODR84140.1, ODR84704.1, ODR85104.1, ODR86025.1, ODR86649.1, ODR86874.1, ODR86963.1, ODR87038.1, ODR87403.1, ODR87404.1
Mixed, incl. Bax inhibitor 1-related, and Succinylglutamate desuccinylase/aspartoacylase: ODR84704.1, ODR85104.1, ODR86025.1, ODR86649.1, ODR86963.1
Integrase-like, catalytic domain superfamily, and Arginine and proline metabolism: ODR84782.1, ODR84783.1, ODR84784.1, ODR84785.1, ODR84786.1
Listeria monocytogenes entry into host cells, and Peptidase M23: ODR84489.1, ODR85697.1, ODR85698.1, ODR85808.1, ODR86893.1, ODR87052.1, ODR87150.1, ODR83659.1, ODR83660.1, ODR83661.1
Peptidase M23, and Listeria monocytogenes entry into host cells: ODR84489.1, ODR85697.1, ODR85698.1, ODR85808.1, ODR87052.1
Mixed, incl. Peptidase family M13, and Pseudouridine synthase, RsuA/RluB/E/F: ODR85934.1, ODR85935.1, ODR85937.1, ODR85938.1, ODR86605.1, ODR86606.1
Mixed, incl. Secondary active transmembrane transporter activity, and YjjU-like: ODR84239.1, ODR84240.1, ODR84241.1, ODR84242.1, ODR84308.1, ODR84377.1, ODR84580.1, ODR84727.1, ODR84975.1, ODR84976.1, ODR85093.1, ODR85310.1, ODR85315.1, ODR85439.1, ODR85599.1, ODR85657.1, ODR85868.1, ODR86130.1, ODR86149.1, ODR86150.1, ODR86152.1, ODR86153.1, ODR86166.1, ODR86167.1, ODR86241.1, ODR88029.1, ODR87049.1, ODR87083.1, ODR87264.1, ODR87529.1, ODR87538.1, ODR88084.1, ODR87651.1, ODR87705.1, ODR87735.1, sstT, ODR87786.1
Mixed, incl. Symporter activity, and Na+/H+ antiporter family: ODR84239.1, ODR84308.1, ODR84377.1, ODR84727.1, ODR84975.1, ODR84976.1, ODR85093.1, ODR85310.1, ODR85315.1, ODR85439.1, ODR85599.1, ODR85868.1, ODR86130.1, ODR86149.1, ODR86150.1, ODR86152.1, ODR86153.1, ODR86166.1, ODR86167.1, ODR86241.1, ODR88029.1, ODR87264.1, ODR87529.1, ODR87538.1, ODR88084.1, ODR87651.1, ODR87705.1, ODR87735.1, sstT, ODR87786.1
Mixed, incl. Na+/H+ antiporter family, and Solute:sodium symporter activity: ODR84239.1, ODR84308.1, ODR84377.1, ODR84727.1, ODR84975.1, ODR84976.1, ODR85310.1, ODR85315.1, ODR85439.1, ODR85599.1, ODR86130.1, ODR86166.1, ODR86167.1, ODR86241.1, ODR88029.1, ODR87264.1, ODR87529.1, ODR87538.1, ODR88084.1, ODR87651.1, ODR87705.1, ODR87735.1, ODR87786.1
Na+/H+ antiporter family, and Solute:sodium symporter activity: ODR84239.1, ODR84308.1, ODR84975.1, ODR84976.1, ODR85315.1, ODR85439.1, ODR85599.1, ODR86166.1, ODR86167.1, ODR86241.1, ODR88029.1, ODR87264.1, ODR87529.1, ODR87705.1, ODR87735.1, ODR87786.1
Homoserine metabolic process, and UROD/MetE-like superfamily: metK, metE, ODR87955.1, metAS, ODR86744.1
Na+/H+ antiporter family, and Proline transport: ODR84239.1, ODR84308.1, ODR85315.1, ODR85439.1, ODR85599.1, ODR86241.1, ODR87264.1, ODR87529.1, ODR87705.1, ODR87735.1, ODR87786.1
Na+/H+ antiporter family, and YjjU-like: ODR84239.1, ODR84308.1, ODR85439.1, ODR86241.1, ODR87529.1, ODR87786.1
Proline transport, and Alanine transport: ODR85315.1, ODR85599.1, ODR87264.1, ODR87705.1, ODR87735.1
Sodium:dicarboxylate symporter, and SNARE associated Golgi protein: ODR85093.1, ODR85868.1, ODR86149.1, ODR86150.1, ODR86152.1, ODR86153.1, sstT
Mixed, incl. DNA-binding transcriptional activator AlpA, and Integrase, DNA-binding domain: ODR84938.1, ODR84939.1, ODR84940.1, ODR84941.1, ODR84942.1, ODR87893.1, ODR85643.1, ODR85644.1, ODR85645.1, ODR87941.1, ODR87946.1, ODR86393.1, ODR86394.1, ODR86398.1, ODR86399.1, ODR86400.1, ODR86401.1, ODR86402.1, ODR86403.1, ODR87991.1, ODR86424.1, ODR88070.1, ODR87383.1, ODR87384.1, ODR87385.1, ODR87386.1, ODR87387.1, ODR87388.1, ODR87399.1
Mixed, incl. DNA-binding transcriptional activator AlpA, and Integrase, DNA-binding domain: ODR84938.1, ODR84939.1, ODR84940.1, ODR84941.1, ODR84942.1, ODR87893.1, ODR85643.1, ODR85644.1, ODR85645.1, ODR87941.1, ODR87946.1, ODR86393.1, ODR86394.1, ODR87991.1, ODR86424.1, ODR88070.1, ODR87383.1, ODR87384.1, ODR87385.1, ODR87386.1, ODR87387.1, ODR87388.1, ODR87399.1
Integrase, DNA-binding domain, and DNA-binding transcriptional activator AlpA: ODR84938.1, ODR84939.1, ODR84940.1, ODR84941.1, ODR84942.1, ODR87893.1, ODR87941.1, ODR87946.1, ODR87991.1, ODR86424.1, ODR88070.1, ODR87399.1
Mixed, incl. Primosome complex, and Prophage CP4-57 regulatory protein (AlpA): ODR84938.1, ODR84939.1, ODR84940.1, ODR84941.1, ODR84942.1, ODR87893.1
Integrase, DNA-binding domain, and DNA-binding transcriptional activator AlpA: ODR87941.1, ODR87946.1, ODR87991.1, ODR86424.1, ODR88070.1, ODR87399.1
Mixed, incl. Protein of unknown function DUF2787, and Antitoxin CbeA: ODR87383.1, ODR87384.1, ODR87385.1, ODR87386.1, ODR87387.1, ODR87388.1
Mixed, incl. Protein of unknown function DUF2787, and Antitoxin CbeA: ODR86398.1, ODR86399.1, ODR86400.1, ODR86401.1, ODR86402.1, ODR86403.1
Translocase, and Protein flavinylation: ODR84222.1, ODR87843.1, nqrF, nqrE, nqrD, nqrC, nqrB, nqrA, ODR84238.1, ODR87855.1, ODR84355.1, nqrF-2, nqrE-2, nqrD-2, nqrC-2, nqrB-2, nqrA-2, ODR84636.1, ODR84637.1, ODR84638.1, ODR84640.1, ODR86380.1, ODR86426.1, ODR86427.1, ODR86938.1, rnfA, rnfB, rnfC, rnfD, rnfG, rnfE, ODR87294.1, ODR87295.1, ODR87296.1, ODR87297.1, ODR87298.1
Translocase, and Protein flavinylation: ODR84222.1, ODR87843.1, nqrF, nqrE, nqrD, nqrC, nqrB, nqrA, ODR84238.1, ODR87855.1, nqrF-2, nqrE-2, nqrD-2, nqrC-2, nqrB-2, nqrA-2, ODR86380.1, ODR86426.1, ODR86427.1, ODR86938.1, rnfA, rnfB, rnfC, rnfD, rnfG, rnfE, ODR87294.1, ODR87295.1, ODR87296.1, ODR87297.1, ODR87298.1
Translocase, and Protein flavinylation: ODR84222.1, ODR87843.1, nqrF, nqrE, nqrD, nqrC, nqrB, nqrA, ODR84238.1, ODR87855.1, nqrF-2, nqrE-2, nqrD-2, nqrC-2, nqrB-2, nqrA-2, ODR86380.1, ODR86426.1, ODR86427.1, ODR86938.1, rnfA, rnfB, rnfC, rnfD, rnfG, rnfE
Ubiquinone: nqrF, nqrE, nqrD, nqrC, nqrB, nqrA, nqrF-2, nqrE-2, nqrD-2, nqrC-2, nqrB-2, nqrA-2
Ubiquinone: nqrE, nqrD, nqrC, nqrB, nqrA
Ubiquinone: nqrE-2, nqrD-2, nqrC-2, nqrB-2, nqrA-2
Mixed, incl. Rnf-Nqr subunit, membrane protein, and ApbE family: ODR84238.1, ODR87855.1, ODR86380.1, ODR86426.1, ODR86427.1, rnfA, rnfB, rnfC, rnfD, rnfG, rnfE
Mixed, incl. Rnf-Nqr subunit, membrane protein, and SLBB domain: rnfA, rnfB, rnfC, rnfD, rnfG, rnfE
Pfam phage integrase family, and DNA integration: ODR87294.1, ODR87295.1, ODR87296.1, ODR87297.1, ODR87298.1
DNA integration, and Toxin-antitoxin complex: ODR83901.1, ODR83902.1, ODR84287.1, ODR84337.1, ODR84788.1, ODR84789.1, ODR85215.1, ODR85253.1, ODR85254.1, ODR85442.1, ODR85700.1, ODR85701.1, ODR85943.1, ODR85959.1, ODR85960.1, ODR86237.1, ODR86238.1, ODR87990.1, ODR86480.1, ODR86574.1, ODR86650.1, ODR86886.1, ODR86887.1, ODR87036.1, ODR88052.1, ODR87360.1, ODR87398.1, ODR88071.1, ODR87537.1, ODR87761.1, ODR88092.1, ODR87770.1, ODR87771.1, ODR87772.1, ODR87804.1, ODR87805.1, ODR83662.1, ODR83674.1, ODR83677.1, ODR83694.1, ODR83763.1, ODR83764.1
DNA integration, and Transposase DNA-binding: ODR83901.1, ODR83902.1, ODR84337.1, ODR85215.1, ODR85253.1, ODR85254.1, ODR85442.1, ODR85700.1, ODR85701.1, ODR85943.1, ODR86237.1, ODR86238.1, ODR87990.1, ODR86480.1, ODR86574.1, ODR86886.1, ODR86887.1, ODR87036.1, ODR87360.1, ODR87398.1, ODR88071.1, ODR87537.1, ODR87761.1, ODR88092.1, ODR87770.1, ODR87771.1, ODR87772.1, ODR87804.1, ODR87805.1, ODR83674.1, ODR83677.1, ODR83694.1
